MapMan bin: Photosynthesis > photophosphorylation > cyclic electron flow > PGR5-PGRL1 complex > component PGRL1
Species: Digitaria exilis
Database: MapMan bin assignment (PLAZA 5.0)
Identifier: 1.1.6.1.2
Parent bin: Photosynthesis > photophosphorylation > cyclic electron flow > PGR5-PGRL1 complex

Genes assigned to this bin (3):
- Dexi9A01G0000400
- Dexi9A01G0000410
- Dexi9B01G0000400
